N(7)-methylguanine-tRNA biosynthesis in Leptospira gomenensis

Class: tRNA modification. Proteins placed by automatic annotation (unreviewed entries).

Member: tRNA (guanine(46)-N(7))-methyltransferase (EC 2.1.1.33). Genes: trmB (EHQ17_18730, A0A5F1YQR5)
  guanosine(46) in tRNA + S-adenosyl-L-methionine = N(7)-methylguanosine(46) in tRNA + S-adenosyl-L-homocysteine [RHEA:42708]
